Inflammatory mediator regulation of TRP channels - Pipistrellus kuhlii (Kuhl's pipistrelle)
KEGG pathway pkl04750
Organism: Pipistrellus kuhlii (Kuhl's pipistrelle) (Eukaryotes > Animals > Mammals > Chiroptera)
The steps and any description are KEGG's general ones. This genome's genes are matched to them by orthology.
Class: Organismal Systems > Sensory system

Interactions and regulation (reference wiring, genes placed by orthology)
  Key: -> activation, -| inhibition, => induced expression, =| repressed expression, --- binding, -+- dissociation, ..> indirect effect, -/- lost interaction, ... state change.
  Prostaglandin E2 -> PTGER2/PTGER4
  PTGER2/PTGER4 -> 118708733 [GNAS]/118708738 [GNAS]
  118708733 [GNAS]/118708738 [GNAS] -> ADCY1 group (ADCY1, ADCY2, ADCY3, ADCY4, ADCY5, ADCY6, ADCY7, ADCY8, ADCY9)
  ADCY1 group -> 3',5'-Cyclic AMP
  3',5'-Cyclic AMP -> PRKACB/PRKACA
  PRKACB/PRKACA -> TRPV1 (phosphorylation)
  PRKACB/PRKACA -> 118725629 [TRPV4] (indirect effect)
  PRKACB/PRKACA -| TRPM8 (indirect effect)
  Serotonin -> HTR2B/HTR2C/HTR2A
  HTR2B/HTR2C/HTR2A -> GNAQ
  GNAQ -> PLA2G4A group (PLA2G4A, PLA2G4F, PLA2G4D, PLA2G4E, PLA2G4B, PLA2G6); PLCB3 group (PLCB3, PLCB4, PLCB1, PLCB2)
  PLA2G4A group -> Arachidonate
  PLCB3 group -> D-myo-Inositol 1,4,5-trisphosphate; Diacylglycerol
  D-myo-Inositol 1,4,5-trisphosphate -> ITPR1/ITPR2/ITPR3
  Diacylglycerol -> PRKCE
  PRKCE -> PPP1CA group (PPP1CA, PPP1CB, PPP1CC, 118716639 [PPP1C]); TRPV1
  PRKCE -> TRPA1 (phosphorylation)
  PPP1CA group -| TRPM8 (dephosphorylation)
  KNG1/118724654 [KNG]/118724655 [KNG] -> BDKRB1/BDKRB2
  BDKRB1/BDKRB2 -> GNAQ
  PLA2G4A group -> Arachidonate/(5Z,7E,9E,14Z,17Z)-Icosapentaenoate; Lysophospholipid
  Arachidonate/(5Z,7E,9E,14Z,17Z)-Icosapentaenoate -| TRPM8
  Lysophospholipid -> TRPM8
  5,6-EET/8,9-EET -> 118725629 [TRPV4]
  F2RL1 -> GNAQ
  Diacylglycerol -> PRKCA group (PRKCA, PRKCB, PRKCG, PRKCD, PRKCE, PRKCH, PRKCQ)
  PRKCA group -> 118725629 [TRPV4] (phosphorylation)
  Histamine -> HRH1
  HRH1 -> GNAQ
  ATP -> P2RY2
  P2RY2 -> GNAQ
  Calcium cation -> PRKCE; TRPA1
  12(S)-HPETE -> TRPV1
  H+ -> TRPV1; ASIC1 group (ASIC1, ASIC2, ASIC3, ASIC4, ASIC5)
  Calcium cation -> TRPV1; CALM3 group (CALM3, CALM1, CALM2, CALML4, CALML5, 118718374 [CALM], 118731877 [CALM])
  CALM3 group -> CAMK2A group (CAMK2A, CAMK2B, CAMK2G, CAMK2D)
  CAMK2A group -> TRPV1 (phosphorylation)
  Capsaicin -> TRPV1
  12(S)-HPETE/15(S)-HPETE/5(S)-HETE -> TRPV1
  Phorbol -> 118725629 [TRPV4]
  IL1B -> IL1R1/IL1RAP
  IL1R1/IL1RAP -> MAP2K3/MAP2K6 (indirect effect)
  MAP2K3/MAP2K6 -> MAPK13 group (MAPK13, MAPK14, MAPK12, MAPK11, MAPK9, MAPK10, MAPK8)
  MAPK13 group -> TRPV1 (indirect effect)
  Resiniferatoxin -> TRPV1
  N-Arachidonyldopamine -> TRPV1
  Anandamide -> TRPV1
  Ethanol -> TRPV1
  IGF1 -> TRPV2
  (-)-Menthol -> TRPM8
  Icilin -> TRPM8
  1,8-Cineole -> TRPM8
  Cinnamaldehyde -> TRPA1
  Allyl isothiocyanate -> TRPA1
  Allicin -> TRPA1
  NGF -> NTRK1
  NTRK1 -> PLCG1/PLCG2; PIK3CB group (PIK3CB, PIK3CA, PIK3CD, PIK3R1, PIK3R2, 118722550 [PIK3R1_2_3])
  PIK3CB group -> PRKCD
  PRKCD -> SRC
  SRC -> TRPV1 (phosphorylation)
  TRPV1 -> TRPV1 (indirect effect)
  PLCG1/PLCG2 -> Diacylglycerol; D-myo-Inositol 1,4,5-trisphosphate
  PRKCE -> TRPV1 (phosphorylation)
  (+)-Camphor/(-)-Camphor -> TRPV3
  2-Aminoethyl diphenylborinate -> TRPV3
  Icilin -> TRPA1

Genes
  ALOX12 (118726716): polyunsaturated fatty acid lipoxygenase ALOX12 [K00458; EC 1.13.11.31]
  118726717: polyunsaturated fatty acid lipoxygenase ALOX12-like [K00458; EC 1.13.11.31]
  118726718: polyunsaturated fatty acid lipoxygenase ALOX12-like [K00458; EC 1.13.11.31]
  118726720: polyunsaturated fatty acid lipoxygenase ALOX12-like [K00458; EC 1.13.11.31]
  118726721: polyunsaturated fatty acid lipoxygenase ALOX12-like [K00458; EC 1.13.11.31]
  118727040: LOW QUALITY PROTEIN: polyunsaturated fatty acid lipoxygenase ALOX12-like [K00458; EC 1.13.11.31]
  118727041: LOW QUALITY PROTEIN: polyunsaturated fatty acid lipoxygenase ALOX12-like [K00458; EC 1.13.11.31]
  118727042: LOW QUALITY PROTEIN: polyunsaturated fatty acid lipoxygenase ALOX12-like [K00458; EC 1.13.11.31]
  PIK3CB (118715291): phosphatidylinositol 4,5-bisphosphate 3-kinase catalytic subunit beta isoform isoform X1 [K00922; EC 2.7.1.153]
  PIK3CA (118722506): phosphatidylinositol 4,5-bisphosphate 3-kinase catalytic subunit alpha isoform isoform X1 [K00922; EC 2.7.1.153]
  PIK3CD (118731984): phosphatidylinositol 4,5-bisphosphate 3-kinase catalytic subunit delta isoform isoform X1 [K00922; EC 2.7.1.153]
  PLCG1 (118708113): 1-phosphatidylinositol 4,5-bisphosphate phosphodiesterase gamma-1 isoform X1 [K01116; EC 3.1.4.11]
  CALM3 (118706794): calmodulin-3 [K02183]
  CALM1 (118713873): calmodulin-1 isoform X1 [K02183]
  CALM2 (118717332): calmodulin-2 [K02183]
  118718374: calmodulin-1-like [K02183]
  CALML4 (118719006): calmodulin-like protein 4 isoform X1 [K02183]
  118731877: calmodulin-like protein 3 [K02183]
  CALML5 (118731882): calmodulin-like protein 5 [K02183]
  NGF (118727260): nerve growth factor, beta [K02582]
  PIK3R1 (118703803): phosphatidylinositol 3-kinase regulatory subunit alpha isoform X1 [K02649]
  118722550: phosphatidylinositol 3-kinase regulatory subunit gamma [K02649]
  PIK3R2 (118725879): phosphatidylinositol 3-kinase regulatory subunit beta isoform X1 [K02649]
  PRKCA (118726595): protein kinase C alpha type isoform X1 [K02677; EC 2.7.11.13]
  NTRK1 (118721515): high affinity nerve growth factor receptor isoform X1 [K03176; EC 2.7.10.1]
  KNG1 (118724652): kininogen-1 isoform X1 [K03898]
  118724654: kininogen-1-like [K03898]
  118724655: kininogen-1-like [K03898]
  BDKRB1 (118714108): bradykinin receptor B1 [K03915]
  BDKRB2 (118714109): B2 bradykinin receptor [K03916]
  HRH1 (118715219): histamine receptor H1 [K04149]
  HTR2B (118709392): 5-hydroxytryptamine receptor 2 [K04157]
  HTR2C (118728182): 5-hydroxytryptamine receptor 2 [K04157]
  HTR2A (118729413): 5-hydroxytryptamine receptor 2 [K04157]
  F2RL1 (118703049): coagulation factor II (thrombin) receptor-like 1 [K04234]
  PTGER2 (118718166): prostaglandin E receptor 2 [K04259]
  PTGER4 (118703869): prostaglandin E receptor 4 [K04261]
  P2RY2 (118712909): P2Y purinoceptor 2 [K04269]
  PRKACB (118722881): cAMP-dependent protein kinase catalytic subunit beta isoform X1 [K04345; EC 2.7.11.11]
  PRKACA (118731187): cAMP-dependent protein kinase catalytic subunit alpha isoform X1 [K04345; EC 2.7.11.11]
  IL1R1 (118727943): interleukin 1 receptor type I [K04386]
  MAP2K3 (118721075): dual specificity mitogen-activated protein kinase kinase 3 [K04432; EC 2.7.12.2]
  MAP2K6 (118702109): dual specificity mitogen-activated protein kinase kinase 6 isoform X1 [K04433; EC 2.7.12.2]
  MAPK9 (118725940): mitogen-activated protein kinase 9 isoform X1 [K04440; EC 2.7.11.24]
  MAPK10 (118728660): mitogen-activated protein kinase 10 isoform X1 [K04440; EC 2.7.11.24]
  MAPK8 (118732117): mitogen-activated protein kinase 8 isoform X1 [K04440; EC 2.7.11.24]
  MAPK13 (118705126): mitogen-activated protein kinase 13 [K04441; EC 2.7.11.24]
  MAPK14 (118705127): mitogen-activated protein kinase 14 isoform X1 [K04441; EC 2.7.11.24]
  MAPK12 (118714740): mitogen-activated protein kinase 12 [K04441; EC 2.7.11.24]
  MAPK11 (118714741): mitogen-activated protein kinase 11 isoform X1 [K04441; EC 2.7.11.24]
  CAMK2A (118711092): calcium\/calmodulin-dependent protein kinase type II subunit alpha isoform X1 [K04515; EC 2.7.11.17]
  CAMK2B (118717988): calcium\/calmodulin-dependent protein kinase type II subunit beta isoform X1 [K04515; EC 2.7.11.17]
  CAMK2G (118718859): calcium\/calmodulin-dependent protein kinase type II subunit gamma isoform X1 [K04515; EC 2.7.11.17]
  CAMK2D (118725898): calcium\/calmodulin-dependent protein kinase type II subunit delta isoform X1 [K04515; EC 2.7.11.17]
  IL1B (118717646): interleukin-1 beta isoform X1 [K04519]
  118708733: guanine nucleotide-binding protein G(s) subunit alpha [K04632]
  118708738: guanine nucleotide-binding protein G(s) subunit alpha [K04632]
  GNAQ (118716462): guanine nucleotide-binding protein G(q) subunit alpha [K04634]
  IL1RAP (118722686): interleukin 1 receptor accessory protein [K04723]
  ASIC2 (118728084): acid-sensing ion channel 2 [K04828]
  ASIC1 (118730378): acid-sensing ion channel 1 [K04829]
  ASIC3 (118704771): acid-sensing ion channel 3 [K04830]
  ASIC4 (118709587): acid-sensing ion channel 4 [K04831]
  ASIC5 (118711122): acid-sensing ion channel 5 [K04832]
  ITPR1 (118715601): inositol 1,4,5-trisphosphate receptor type 1 isoform X1 [K04958]
  ITPR2 (118730836): inositol 1,4,5-trisphosphate receptor type 2 isoform X1 [K04959]
  ITPR3 (118705642): inositol 1,4,5-trisphosphate receptor type 3 isoform X1 [K04960]
  TRPV2 (118704670): transient receptor potential cation channel subfamily V member 2 [K04971]
  TRPV3 (118702466): transient receptor potential cation channel subfamily V member 3 [K04972]
  118725629: transient receptor potential cation channel subfamily V member 4 [K04973]
  TRPM8 (118709557): transient receptor potential cation channel subfamily M member 8 [K04983]
  TRPA1 (118718357): transient receptor potential cation channel subfamily A member 1 [K04984]
  TRPV1 (118721082): transient receptor potential cation channel subfamily V member 1 [K05222]
  IGF1 (118729152): insulin-like growth factor I isoform X1 [K05459]
  SRC (118707487): proto-oncogene tyrosine-protein kinase Src isoform X1 [K05704; EC 2.7.10.2]
  PLCB3 (118707269): 1-phosphatidylinositol 4,5-bisphosphate phosphodiesterase beta-3 isoform X1 [K05858; EC 3.1.4.11]
  PLCB4 (118707553): 1-phosphatidylinositol 4,5-bisphosphate phosphodiesterase beta-4 isoform X1 [K05858; EC 3.1.4.11]
  PLCB1 (118708478): 1-phosphatidylinositol 4,5-bisphosphate phosphodiesterase beta-1 isoform X1 [K05858; EC 3.1.4.11]
  PLCB2 (118723641): 1-phosphatidylinositol 4,5-bisphosphate phosphodiesterase beta-2 isoform X1 [K05858; EC 3.1.4.11]
  PLCG2 (118720533): 1-phosphatidylinositol 4,5-bisphosphate phosphodiesterase gamma-2 isoform X1 [K05859; EC 3.1.4.11]
  PRKCD (118715126): protein kinase C delta type isoform X1 [K06068; EC 2.7.11.13]
  PPP1CA (118706953): serine/threonine-protein phosphatase PP1-alpha catalytic subunit [K06269; EC 3.1.3.16]
  118716639: serine/threonine-protein phosphatase PP1-gamma catalytic subunit A-like [K06269; EC 3.1.3.16]
  PPP1CB (118717159): serine/threonine-protein phosphatase PP1-beta catalytic subunit [K06269; EC 3.1.3.16]
  PPP1CC (118725464): serine/threonine-protein phosphatase PP1-gamma catalytic subunit isoform X1 [K06269; EC 3.1.3.16]
  118719320: cytochrome P450 2C18-like isoform X1 [K07413; EC 1.14.14.1]
  118719322: cytochrome P450 2C21-like [K07413; EC 1.14.14.1]
  118719385: cytochrome P450 2C23-like [K07413; EC 1.14.14.1]
  118723974: cytochrome P450 2J2 isoform X1 [K07418; EC 1.14.14.1, 1.14.14.73, 1.14.14.74, 1.14.14.75]
  118723975: cytochrome P450 2J2-like [K07418; EC 1.14.14.1, 1.14.14.73, 1.14.14.74, 1.14.14.75]
  118724854: cytochrome P450 4A11-like isoform X1 [K07425; EC 1.14.14.80]
  118724860: LOW QUALITY PROTEIN: cytochrome P450 4A11-like [K07425; EC 1.14.14.80]
  ADCY1 (118720332): adenylate cyclase type 1 [K08041; EC 4.6.1.1]
  ADCY2 (118703044): adenylate cyclase type 2 isoform X1 [K08042; EC 4.6.1.1]
  ADCY3 (118717241): adenylate cyclase type 3 isoform X1 [K08043; EC 4.6.1.1]
  ADCY4 (118725960): adenylate cyclase type 4 isoform X1 [K08044; EC 4.6.1.1]
  ADCY5 (118722731): adenylate cyclase type 5 [K08045; EC 4.6.1.1]
  ADCY6 (118730217): adenylate cyclase type 6 [K08046; EC 4.6.1.1]
  ADCY7 (118720641): adenylate cyclase type 7 [K08047; EC 4.6.1.1]
  ADCY8 (118718663): adenylate cyclase type 8 isoform X1 [K08048; EC 4.6.1.1]
  ADCY9 (118703343): adenylate cyclase type 9 [K08049; EC 4.6.1.1]
  PLA2G4A (118721326): cytosolic phospholipase A2 isoform X1 [K16342; EC 3.1.1.4]
  PLA2G4F (118723092): cytosolic phospholipase A2 zeta isoform X1 [K16342; EC 3.1.1.4]
  PLA2G4D (118723138): cytosolic phospholipase A2 delta [K16342; EC 3.1.1.4]
  PLA2G4E (118723168): cytosolic phospholipase A2 epsilon isoform X1 [K16342; EC 3.1.1.4]
  PLA2G4B (118723173): cytosolic phospholipase A2 beta isoform X1 [K16342; EC 3.1.1.4]
  PLA2G6 (118729863): 85\/88 kDa calcium-independent phospholipase A2 isoform X1 [K16343; EC 3.1.1.4]
  PRKCE (118717316): protein kinase C epsilon type isoform X1 [K18050; EC 2.7.11.13]
  PRKCH (118717087): protein kinase C eta type isoform X1 [K18051; EC 2.7.11.13]
  PRKCQ (118732153): protein kinase C theta type isoform X1 [K18052; EC 2.7.11.13]
  PRKCB (118731558): protein kinase C beta type isoform X1 [K19662; EC 2.7.11.13]
  PRKCG (118719731): protein kinase C gamma type [K19663; EC 2.7.11.13]
